iMK735 (YeastsModels): Other Amino Acid Metabolism
Organism: Yarrowia lipolytica CLIB122
14 reactions and 17 genes.

reaction | equation | compartment | EC | gene rule | PMID
ABUTDm: Aminobutyraldehyde dehydrogenase mitochondrial | 4 Aminobutanal + H2O + NAD+ -> 4 Aminobutanoate + 2 H + Nicotinamide adenine dinucleotide reduced | mitochondria | 1.2.1.19 | YALI0C03025g | -
APRTO2: N acetylputrescine oxygen oxireductase deaminating | N Acetylputrescine + H2O + O2 -> Hydrogen peroxide + N4 Acetylaminobutanal + Ammonium | cytosol | 1.4.3.4 | - | -
NABTNO: N4 AcetylaminobutanalNAD oxidoreductase | H2O + N4 Acetylaminobutanal + NAD+ -> 4 Acetamidobutanoate + 2 H + Nicotinamide adenine dinucleotide reduced | cytosol | 1.2.1.3 | YALI0B01298g and YALI0C03025g and YALI0E00264g and YALI0F23793g | -
AABTN: 4 acetamidobutyrate deacetylase | 4 Acetamidobutanoate + H2O -> 4 Aminobutanoate + Acetate | cytosol | 3.5.1.63 | - | -
GLPT: glycylpeptide N tetradecanoyltransferase | Glycylpeptide + Tetradecanoyl CoA n C140CoA -> CoA + N Tetradecanoylglycylpeptide | cytosol | 2.3.1.97 | YALI0E01078g | -
LCADm: lactaldehyde dehydrogenase mitochondrial | H2O + L Lactaldehyde + NAD+ <-> 2 H + L Lactate + Nicotinamide adenine dinucleotide reduced | mitochondria | 1.2.1.21 | YALI0C03025g | -
NTRLASE2: nitrilase | alpha Aminopropiononitrile + 2 H2O -> L Alanine + Ammonium | cytosol | 3.5.5.1 | (YALI0B07359g) or (YALI0F29139g) | -
GTMLT: g glutamyltransferase | L Alanine + Reduced glutathione -> Cys Gly + 5 L Glutamyl L alanine | cytosol | 2.3.2.2 | YALI0C11363g and YALI0C20669g | -
NTRLASE3: nitrilase | gamma Amino gamma cyanobutanoate + 2 H2O -> L Glutamate + Ammonium | cytosol | 3.5.5.1 | (YALI0B07359g) or (YALI0F29139g) | -
GLUCYS: gamma glutamylcysteine synthetase | ATP + L Cysteine + L Glutamate -> ADP + gamma L Glutamyl L cysteine + H + Phosphate | cytosol | 6.3.2.2 | YALI0E30129g | -
GTHS: glutathione synthetase | ATP + gamma L Glutamyl L cysteine + Glycine -> ADP + Reduced glutathione + H + Phosphate | cytosol | 6.3.2.3 | YALI0C17831g | -
GTHP: glutathione peridoxase | 2 Reduced glutathione + Hydrogen peroxide <-> Oxidized glutathione + 2 H2O | cytosol | 1.11.1.9 | YALI0E02310g | -
GTHO: glutathione oxidoreductase | Oxidized glutathione + H + Nicotinamide adenine dinucleotide phosphate reduced -> 2 Reduced glutathione + NADP+ | cytosol | 1.8.1.7 | YALI0E18029g | -
PEPAT: Peptide alpha N acetyltransferase | Acetyl CoA + peptide -> Nalpha Acetylpeptide + CoA + H | cytosol | 2.3.1.88 | (YALI0B05742g) or (YALI0C11539g) or (YALI0D13860g) or (YALI0F12221g) | -